LPS core biosynthesis in Limimaricola soesokkakensis

Class: Bacterial outer membrane biogenesis. Proteins placed by automatic annotation (unreviewed entries).

Member: lipid IVA 3-deoxy-D-manno-octulosonic acid transferase (EC 2.4.99.12). Genes: CLV79_12713 (A0A1X6YE98), CLV79_10196 (A0A1X6YQA7)
  lipid IVA (E. coli) + CMP-3-deoxy-beta-D-manno-octulosonate = alpha-Kdo-(2->6)-lipid IVA (E. coli) + CMP + H(+) [RHEA:28066]
